Organism: Pontimonas salivibrio CL-TW6, genome GCF_002950575.1 (Actinomycetota); 4 of 11 orthologous groups of one pathway present.

- Gdh, Glucose 1-dehydrogenase (COG1063; EC 1.1.1.47): C3B54_RS03445 (WP_104913255.1, 317 aa), C3B54_RS05635 (WP_104913630.1, 350 aa), C3B54_RS06210 (WP_104913721.1, 347 aa)
- GntF, Gluconate kinase (COG1070; EC 2.7.1.12): C3B54_RS02365 (WP_158665477.1, 482 aa), C3B54_RS03335 (WP_104913237.1, 504 aa), C3B54_RS03340 (WP_104913238.1, 493 aa), C3B54_RS06150 (WP_104913714.1, 505 aa)
- Gad, Gluconate dehydratase (COG4948; EC 4.2.1.39): C3B54_RS00005 (WP_104912686.1, 345 aa), C3B54_RS03315 (WP_211286323.1, 323 aa), C3B54_RS06320 (WP_104913742.1, 389 aa), C3B54_RS06340 (WP_104913746.1, 392 aa), C3B54_RS06680 (WP_211286288.1, 431 aa), C3B54_RS06705 (WP_104913812.1, 362 aa)
- GarK, Glycerate 2-kinase (COG1929; EC 2.7.1.165): C3B54_RS02810 (WP_104913149.1, 355 aa)
Not found in this genome: Gld (COG2303), Gnl (COG3386), GntK (COG3265), CutA (COG1529), CutB (COG1319), CutC (COG2080), GckA (COG2379)

Pathway or system: Non-phosphorylated Entner-Doudoroff pathway.
